beta-Lactam resistance - Wolbachia sp. wRi
KEGG pathway wri01501
Organism: Wolbachia sp. wRi (Prokaryotes > Bacteria > Alphaproteobacteria > Wolbachia)
The steps and any description are KEGG's general ones. This genome's genes are matched to them by orthology.
Class: Human Diseases > Drug resistance: antimicrobial

[Interactions and regulation (reference wiring, genes placed by orthology)]
beta-Lactam antibiotics inhibits WRi_006600 [mrdA] and WRi_012430 [ftsI].

[Genes]
WRi_012430: penicillin-binding protein [K03587; EC 3.4.16.4]
WRi_006600: penicillin-binding protein [K05515; EC 3.4.16.4]
